# Taurine and hypotaurine metabolism - Hymenobacter cellulosivorans
KEGG pathway hcf00430
Organism: Hymenobacter cellulosivorans (Prokaryotes > Bacteria > Bacteroidota > Hymenobacter)
Projected from a reference pathway through KEGG orthologs, so not all of it need apply to this organism.
Only part of this genome's gene assignments is listed here.
Class: Metabolism > Metabolism of other amino acids

Phosphate acetyltransferase-acetate kinase pathway, acetyl-CoA => acetate (module M00579, complete in this genome)
Step 1: Acetyl-CoA <=> Acetyl phosphate. Acetyl-CoA + Orthophosphate <=> CoA + Acetyl phosphate (R00230, EC 2.3.1.8). Catalysed by phosphate acetyltransferase: pta (MUN80_15525).
Step 2: Acetyl phosphate <=> Acetate. ATP + Acetate <=> ADP + Acetyl phosphate (R00315, EC 2.7.2.1). Catalysed by acetate kinase: MUN80_15540.

Further reactions
* 2-Oxoglutarate + Taurine => L-Glutamate + Sulfoacetaldehyde. Taurine + 2-Oxoglutarate <=> Sulfoacetaldehyde + L-Glutamate (R01684, EC 2.6.1.55). Catalysed by taurine---2-oxoglutarate transaminase: MUN80_13565.
* Taurine => 5-L-Glutamyl-taurine. (5-L-Glutamyl)-peptide + Taurine <=> Peptide + 5-L-Glutamyl-taurine (R01687, EC 2.3.2.2). Catalysed by gamma-glutamyltranspeptidase / glutathione hydrolase: ggt (MUN80_23445).
* L-Alanine <=> Pyruvate. L-Alanine + NAD+ + H2O <=> Pyruvate + Ammonia + NADH + H+ (R00396, EC 1.4.1.1). Catalysed by alanine dehydrogenase: ald (MUN80_14530), MUN80_16905.

Modules complete in this genome
* Phosphate acetyltransferase-acetate kinase pathway, acetyl-CoA => acetate (M00579)
